Toll-like receptor signaling pathway - Sceloporus undulatus (fence lizard)
KEGG pathway sund04620
Organism: Sceloporus undulatus (fence lizard) (Eukaryotes > Animals > Reptiles > Squamata)
Genes are placed on KEGG's reference pathway by orthology. The organism may not use every step.
Class: Organismal Systems > Immune system

Interactions and regulation (reference wiring, genes placed by orthology):
* Key: -> activation, -| inhibition, => induced expression, =| repressed expression, --- binding, -+- dissociation, ..> indirect effect, -/- lost interaction, ... state change.
* 121930303 [TLR2]/121931996 [TLR2] -> RAC1; the complex of MYD88 + TOLLIP + TIRAP
* RAC1 -> PIK3CB group (PIK3CB, PIK3CA, PIK3CD, PIK3R1, 121932579 [PIK3CA_B_D], 121928626 [PIK3R1_2_3])
* PIK3CB group -> AKT2/AKT3/AKT1 (indirect effect)
* AKT2/AKT3/AKT1 -> NFKB1/RELA (indirect effect)
* NFKB1/RELA => 121922683 [TNF]/121922772 [TNF]; IL1B; IL6; 121930577 [IL8]/121932474 [IL8]/121934343 [IL8]; 121916773 [CCL5]/121916905 [CCL5]; 121916772 [CCL4]
* LY96 --- TLR4
* TLR4 -> MYD88; TICAM2
* TICAM2 -> TICAM1
* TICAM1 -> TRAF3; the complex of TRAF6 + RIPK1
* the complex of TRAF6 + RIPK1 -> MAP3K7
* MAP3K7 -> IKBKB; MAP2K3/MAP2K6; MAP2K4/MAP2K7 (phosphorylation)
* IKBKB phosphorylates NFKBIA
* NFKBIA -| NFKB1/RELA
* MAP2K4/MAP2K7 phosphorylates MAPK9/MAPK10
* MAPK9/MAPK10 phosphorylates FOS/JUN
* FOS/JUN => 121922683 [TNF]/121922772 [TNF]; IL1B; IL6; 121930577 [IL8]/121932474 [IL8]/121934343 [IL8]; 121916773 [CCL5]/121916905 [CCL5]; 121916772 [CCL4]
* MAP2K3/MAP2K6 phosphorylates MAPK14 group (MAPK14, MAPK13, MAPK11, MAPK12)
* MAPK14 group -> FOS/JUN
* TRAF3 -> the complex of TBK1 + IKBKE
* the complex of TBK1 + IKBKE -> IRF7; IRF3 (phosphorylation)
* IRF7 => 121920523 [IFNA] group (121920523 [IFNA], 121920524 [IFNA], 121920526 [IFNA], 121920528 [IFNA], 121920529 [IFNA], 121923586 [IFNA], 121924215 [IFNA])
* IRF3 => CD40; 121925250 [CD80]; 121930664 [CXCL11]
* MYD88 -> the complex of IRAK1 + IRAK4
* the complex of IRAK1 + IRAK4 -> TRAF6
* TRAF6 -> MAP3K7; IRF5
* IRF5 => 121922683 [TNF]/121922772 [TNF]; IL1B; IL6; 121930577 [IL8]/121932474 [IL8]/121934343 [IL8]; 121916773 [CCL5]/121916905 [CCL5]; 121920523 [IFNA] group
* IRF5 is linked to 121916772 [CCL4] (relation type not given)
* the complex of MYD88 + TIRAP -> TRAF6
* TAB1 --- TAB2; MAP3K7
* the complex of IKBKB + CHUK + IKBKG -> NFKB1
* TLR5/121915386 [TLR5] -> MYD88
* RIPK1 -| TRAF6
* MAP3K8 -| NFKB1
* MAP3K8 phosphorylates MAP2K1/MAP2K2/121921221 [MAP2K2]
* MAP2K1/MAP2K2/121921221 [MAP2K2] phosphorylates MAPK1/MAPK3
* MAPK1/MAPK3 -> FOS/JUN
* TLR3 -> TICAM1
* TLR7 --- MYD88
* MYD88 -> IRAK1
* IRAK4 --- TRAF6
* IRAK4 -> IRAK1 (phosphorylation)
* IRAK1 -> IRF7 (phosphorylation)
* TRAF6 -> IRF7 (phosphorylation)
* SPP1 -> IRF7
* CHUK phosphorylates IRF7
* 121920523 [IFNA] group -> IFNAR1/IFNAR2
* IFNAR1/IFNAR2 -> JAK1; TYK2
* TYK2 -> the complex of IRF9 + STAT2 + STAT1
* the complex of IRF9 + STAT2 + STAT1 => 121930664 [CXCL11]
* JAK1 -> the complex of IRF9 + STAT2 + STAT1

Genes:
* PIK3CB (121925257): phosphatidylinositol 4,5-bisphosphate 3-kinase catalytic subunit beta isoform isoform X1 [K00922; EC 2.7.1.153]
* PIK3CA (121925596): phosphatidylinositol 4,5-bisphosphate 3-kinase catalytic subunit alpha isoform [K00922; EC 2.7.1.153]
* 121932579: phosphatidylinositol-4,5-bisphosphate 3-kinase catalytic subunit alpha/beta/delta [K00922; EC 2.7.1.153]
* PIK3CD (121937300): phosphatidylinositol 4,5-bisphosphate 3-kinase catalytic subunit delta isoform [K00922; EC 2.7.1.153]
* CTSK (121916255): cathepsin K [K01371; EC 3.4.22.38]
* NFKB1 (121931415): nuclear factor NF-kappa-B p105 subunit isoform X1 [K02580]
* PIK3R1 (121923252): phosphatidylinositol 3-kinase regulatory subunit alpha isoform X1 [K02649]
* 121928626: phosphoinositide-3-kinase regulatory subunit alpha/beta/delta [K02649]
* RIPK1 (121929823): receptor-interacting serine/threonine-protein kinase 1 isoform X1 [K02861; EC 2.7.11.1]
* 121922683: tumor necrosis factor superfamily, member 2 [K03156]
* 121922772: tumor necrosis factor superfamily, member 2 [K03156]
* CD40 (121929790): tumor necrosis factor receptor superfamily member 5 [K03160]
* TRAF3 (121927129): TNF receptor-associated factor 3 [K03174]
* TRAF6 (121929536): TNF receptor-associated factor 6 [K03175; EC 2.3.2.27]
* MAP2K1 (121934449): dual specificity mitogen-activated protein kinase kinase 1 [K04368; EC 2.7.12.2]
* 121921221: dual specificity mitogen-activated protein kinase kinase 2 [K04369; EC 2.7.12.2]
* MAP2K2 (121936502): dual specificity mitogen-activated protein kinase kinase 2 [K04369; EC 2.7.12.2]
* MAPK1 (121916521): mitogen-activated protein kinase 1 [K04371; EC 2.7.11.24]
* MAPK3 (121932739): mitogen-activated protein kinase 3 [K04371; EC 2.7.11.24]
* FOS (121918920): proto-oncogene c-Fos [K04379]
* RAC1 (121914295): ras-related C3 botulinum toxin substrate 1 [K04392]
* TAB1 (121930589): TGF-beta-activated kinase 1 and MAP3K7-binding protein 1 isoform X1 [K04403]
* TAB2 (121916815): TGF-beta-activated kinase 1 and MAP3K7-binding protein 2 isoform X1 [K04404]
* MAP3K8 (121935259): mitogen-activated protein kinase kinase kinase 8 isoform X1 [K04415; EC 2.7.11.25]
* MAP3K7 (121929396): mitogen-activated protein kinase kinase kinase 7 isoform X1 [K04427; EC 2.7.11.25]
* MAP2K4 (121921431): dual specificity mitogen-activated protein kinase kinase 4 isoform X1 [K04430; EC 2.7.12.2]
* MAP2K7 (121920395): LOW QUALITY PROTEIN: dual specificity mitogen-activated protein kinase kinase 7 [K04431; EC 2.7.12.2]
* MAP2K3 (121914162): dual specificity mitogen-activated protein kinase kinase 3 isoform X1 [K04432; EC 2.7.12.2]
* MAP2K6 (121921526): dual specificity mitogen-activated protein kinase kinase 6 isoform X1 [K04433; EC 2.7.12.2]
* MAPK9 (121923830): mitogen-activated protein kinase 9 isoform X1 [K04440; EC 2.7.11.24]
* MAPK10 (121931541): mitogen-activated protein kinase 10 isoform X1 [K04440; EC 2.7.11.24]
* MAPK14 (121928200): mitogen-activated protein kinase 14 isoform X1 [K04441; EC 2.7.11.24]
* MAPK13 (121929971): mitogen-activated protein kinase 13 isoform X1 [K04441; EC 2.7.11.24]
* MAPK11 (121930696): mitogen-activated protein kinase 11 isoform X1 [K04441; EC 2.7.11.24]
* MAPK12 (121930697): mitogen-activated protein kinase 12 isoform X1 [K04441; EC 2.7.11.24]
* JUN (121928905): transcription factor AP-1 [K04448]
* AKT2 (121915323): RAC-beta serine/threonine-protein kinase isoform X1 [K04456; EC 2.7.11.1]
* AKT3 (121919908): LOW QUALITY PROTEIN: RAC-gamma serine/threonine-protein kinase [K04456; EC 2.7.11.1]
* AKT1 (121934110): RAC-alpha serine/threonine-protein kinase [K04456; EC 2.7.11.1]
* CHUK (121925441): inhibitor of nuclear factor kappa-B kinase subunit alpha isoform X1 [K04467; EC 2.7.11.10]
* IL1B (121932679): interleukin-1 beta [K04519]
* IRF9 (121932884): interferon regulatory factor 9 isoform X1 [K04693]
* MYD88 (121935209): myeloid differentiation primary response protein MyD88 [K04729]
* IRAK1 (121920505): interleukin-1 receptor-associated kinase 1 [K04730; EC 2.7.11.1]
* IRAK4 (121931563): interleukin-1 receptor-associated kinase 4 [K04733; EC 2.7.11.1]
* NFKBIA (121919325): NF-kappa-B inhibitor alpha [K04734]
* RELA (121915610): transcription factor p65 isoform X1 [K04735]
* IFNAR1 (121925451): interferon alpha/beta receptor 1 isoform X1 [K05130]
* IFNAR2 (121925518): interferon alpha/beta receptor 2 isoform X1 [K05131]
* LY96 (121929197): lymphocyte antigen 96 [K05400]
* TLR3 (121932168): toll-like receptor 3 [K05401]
* TOLLIP (121937562): toll-interacting protein [K05402]
* TIRAP (121934007): toll-interleukin 1 receptor (TIR) domain-containing adaptor protein [K05403]
* TLR7 (121927255): toll-like receptor 7 [K05404]
* IL6 (121935009): interleukin-6 isoform X1 [K05405]
* TICAM2 (121922721): TRIF-related adaptor molecule [K05409]
* TBK1 (121931127): serine/threonine-protein kinase TBK1 isoform X1 [K05410; EC 2.7.11.10]
* IRF3 (121932898): interferon regulatory factor 3 isoform X1 [K05411]
* 121925250: CD80 antigen [K05412]
* 121920523: interferon alpha-13-like [K05414]
* 121920524: interferon alpha-13-like [K05414]
* 121920526: interferon beta-like [K05414]
* 121920528: interferon beta-like [K05414]
* 121920529: interferon alpha-11-like [K05414]
* 121923586: interferon beta-like [K05414]
* 121924215: interferon beta-like [K05414]
* TICAM1 (121936822): TIR domain-containing adapter molecule 1 [K05842]
* SPP1 (121932142): osteopontin [K06250]
* IKBKB (121933447): inhibitor of nuclear factor kappa-B kinase subunit beta [K07209; EC 2.7.11.10]
* IKBKG (121922695): NF-kappa-B essential modulator [K07210]
* IKBKE (121928472): inhibitor of nuclear factor kappa-B kinase subunit epsilon isoform X1 [K07211; EC 2.7.11.10]
* IRF5 (121932322): interferon regulatory factor 5 [K09446]
* IRF7 (121920016): interferon regulatory factor 7 isoform X1 [K09447]
* 121930577: growth-regulated alpha protein-like [K10030]
* 121932474: interleukin-8-like [K10030]
* 121934343: interleukin-8-like [K10030]
* 121930303: toll-like receptor 2 type-2 [K10159]
* 121931996: LOW QUALITY PROTEIN: toll-like receptor 2 type-2 [K10159]
* TLR4 (121936774): toll-like receptor 4 [K10160]
* 121915386: toll-like receptor 5 [K10168]
* TLR5 (121916087): toll-like receptor 5 [K10168]
* JAK1 (121928485): LOW QUALITY PROTEIN: tyrosine-protein kinase JAK1 [K11217; EC 2.7.10.2]
* TYK2 (121921615): non-receptor tyrosine-protein kinase TYK2 [K11219; EC 2.7.10.2]
* STAT1 (121935257): signal transducer and activator of transcription 1-alpha/beta isoform X1 [K11220]
* STAT2 (121921484): signal transducer and activator of transcription 2 [K11221]
* 121916773: C-C motif chemokine 5-like [K12499]
* 121916905: C-C motif chemokine 5-like [K12499]
* 121930664: C-X-C motif chemokine 11 [K12672]
* 121916772: C-C motif chemokine 4-like [K12964]
